# Homologous recombination - Pectobacterium polaris
KEGG pathway ppoa03440
Organism: Pectobacterium polaris (Prokaryotes > Bacteria > Enterobacteria > Pectobacterium)
Derived from the reference map by orthology, which does not show that the pathway is active here.
Only part of this genome's gene assignments is listed here.
Class: Genetic Information Processing > Replication and repair

Homologous recombination (HR) is essential for the accurate repair of DNA double-strand breaks (DSBs), potentially lethal lesions. HR takes place in the late S-G2 phase of the cell cycle and involves the generation of a single-stranded region of DNA, followed by strand invasion, formation of a Holliday junction, DNA synthesis using the intact strand as a template, branch migration and resolution. It is investigated that RecA/Rad51 family proteins play a central role. The breast cancer susceptibility protein Brca2 and the RecQ helicase BLM (Bloom syndrome mutated) are tumor suppressors that maintain genome integrity, at least in part, through HR.

Genes:
- BJK05_19955: polyribonucleotide nucleotidyltransferase [K00962; EC 2.7.7.8]
- BJK05_04140: crossover junction endodeoxyribonuclease RuvC [K01159; EC 3.1.21.10]
- BJK05_12425: replicative DNA helicase [K02314; EC 5.6.2.3]
- BJK05_19760: DNA primase [K02316; EC 2.7.7.101]
- BJK05_16625: DNA polymerase I [K02335; EC 2.7.7.7]
- BJK05_21875: DNA polymerase III subunit alpha [K02337; EC 2.7.7.7]
- BJK05_16175: DNA polymerase III subunit beta [K02338; EC 2.7.7.7]
- BJK05_18735: DNA polymerase III subunit chi [K02339; EC 2.7.7.7]
- BJK05_01095: DNA polymerase III subunit delta [K02340; EC 2.7.7.7]
- BJK05_07785: DNA polymerase III subunit delta' [K02341; EC 2.7.7.7]
- BJK05_10900: DNA polymerase III subunit epsilon [K02342; EC 2.7.7.7]
- BJK05_00610: DNA polymerase III subunit gamma/tau [K02343; EC 2.7.7.7]
- BJK05_20090: DNA polymerase III subunit psi [K02344; EC 2.7.7.7]
- BJK05_04230: DNA polymerase III subunit theta [K02345; EC 2.7.7.7]
- BJK05_04875: DNA topoisomerase III [K03169; EC 5.6.2.1]
- BJK05_06970: DNA topoisomerase III [K03169; EC 5.6.2.1]
- BJK05_00265: exonuclease [K03546]
- BJK05_00270: exonuclease subunit SbcD [K03547]
- BJK05_04150: Holliday junction DNA helicase RuvB [K03551; EC 5.6.2.4]
- BJK05_21615: exodeoxyribonuclease V subunit alpha [K03581; EC 3.1.11.5]
- BJK05_21610: exodeoxyribonuclease V subunit beta [K03582; EC 3.1.11.5]
- BJK05_21600: exodeoxyribonuclease V subunit gamma [K03583; EC 3.1.11.5]
- BJK05_14830: ATP-dependent DNA helicase RecQ [K03654; EC 5.6.2.4]
- BJK05_16695: ATP-dependent DNA helicase RecG [K03655; EC 5.6.2.4]
- BJK05_05720: ATP-dependent DNA helicase [K03657; EC 5.6.2.4]
- BJK05_14865: DNA helicase II [K03657; EC 5.6.2.4]
- BJK05_18840: hypothetical protein [K03657; EC 5.6.2.4]
- BJK05_15340: primosomal protein N' [K04066; EC 5.6.2.4]
